EMBL GEMs Leptospira wolffii serovar Khorat str Khorat H2: Alanine and Aspartate Metabolism
Organism: Leptospira wolffii serovar Khorat str Khorat H2
4 reactions and 9 genes.
The model file names no subsystems; reactions are grouped by the subsystem or pathway that their identifiers have in BiGG, VMH, KEGG or MetaCyc, so a group may be only a fragment of its pathway.

1. Alanine racemase, EC 5.1.1.1
   L-Alanine <-> D-Alanine  (cytosol)
   Genes: WP_016545541.1

2. L-alanine transaminase, EC 2.6.1.2
   2-Oxoglutarate + L-Alanine <-> L-Glutamate + Pyruvate  (cytosol)
   Genes: WP_016543760.1

3. Aspartate transaminase, EC 2.6.1.1
   2-Oxoglutarate + L-Aspartate <-> L-Glutamate + Oxaloacetate  (cytosol)
   Genes: WP_016543760.1 or WP_016543863.1 or WP_016544250.1 or WP_016544929.1 or WP_016546039.1 or WP_016546148.1 or WP_016546457.1

4. Aspartate semialdehyde dehydrogenase  irreversible, EC 1.2.1.11
   4-Phospho-L-aspartate + H+ + NADPH -> L-Aspartate 4-semialdehyde + NADP+ + Phosphate  (cytosol)
   Genes: WP_016545436.1